# RNA processing > pre-mRNA splicing > intron-lariat-RNA degrading

Organism: Secale cereale
Source: MapMan bin assignment (PLAZA 5.0)

RNA processing > pre-mRNA splicing > intron-lariat-RNA degrading > intron-lariat-RNA degrading enzyme (DBR1) (1):
- GWHGASIY018471

Identifier: 16.2.8
Parent bin: RNA processing > pre-mRNA splicing
Child terms with annotated genes: RNA processing > pre-mRNA splicing > intron-lariat-RNA degrading > intron-lariat-RNA degrading enzyme (DBR1) (1)
